A KEGG organism pathway
Organism: Ignicoccus hospitalis (Prokaryotes > Archaea > Thermoproteota > Ignicoccus)
Derived from the reference map by orthology, which does not show that the pathway is active here.

[Reaction sequence 1]
(1) 5-Phospho-alpha-D-ribose 1-diphosphate <=> 1-(5-Phospho-D-ribosyl)-ATP. 1-(5-Phospho-D-ribosyl)-ATP + Diphosphate <=> ATP + 5-Phospho-alpha-D-ribose 1-diphosphate (R01071, EC 2.4.2.17). Catalysed by ATP phosphoribosyltransferase: Igni_0754.
(2) 1-(5-Phospho-D-ribosyl)-ATP => Phosphoribosyl-AMP. 1-(5-Phospho-D-ribosyl)-ATP + H2O <=> Phosphoribosyl-AMP + Diphosphate (R04035, EC 3.6.1.31). Catalysed by phosphoribosyl-ATP pyrophosphohydrolase: Igni_0029.
(3) Phosphoribosyl-AMP => 5-(5-Phospho-D-ribosylaminoformimino)-1-(5-phosphoribosyl)-imidazole-4-carboxamide. Phosphoribosyl-AMP + H2O <=> 5-(5-Phospho-D-ribosylaminoformimino)-1-(5-phosphoribosyl)-imidazole-4-carboxamide (R04037, EC 3.5.4.19). Catalysed by phosphoribosyl-AMP cyclohydrolase: Igni_0562.
(4) 5-(5-Phospho-D-ribosylaminoformimino)-1-(5-phosphoribosyl)-imidazole-4-carboxamide <=> N-(5'-Phospho-D-1'-ribulosylformimino)-5-amino-1-(5''-phospho-D-ribosyl)-4-imidazolecarboxamide (R04640, EC 5.3.1.16). Catalysed by phosphoribosylformimino-5-aminoimidazole carboxamide ribotide isomerase: Igni_0177.
(5) N-(5'-Phospho-D-1'-ribulosylformimino)-5-amino-1-(5''-phospho-D-ribosyl)-4-imidazolecarboxamide => D-erythro-1-(Imidazol-4-yl)glycerol 3-phosphate. N-(5'-Phospho-D-1'-ribulosylformimino)-5-amino-1-(5''-phospho-D-ribosyl)-4-imidazolecarboxamide + L-Glutamine <=> D-erythro-1-(Imidazol-4-yl)glycerol 3-phosphate + 1-(5'-Phosphoribosyl)-5-amino-4-imidazolecarboxamide + L-Glutamate (R04558, EC 4.3.2.10). Catalysed by imidazole glycerol-phosphate synthase subunit HisF: Igni_0773; imidazole glycerol-phosphate synthase subunit HisH: Igni_0030.
(6) D-erythro-1-(Imidazol-4-yl)glycerol 3-phosphate => 3-(Imidazol-4-yl)-2-oxopropyl phosphate. D-erythro-1-(Imidazol-4-yl)glycerol 3-phosphate <=> 3-(Imidazol-4-yl)-2-oxopropyl phosphate + H2O (R03457, EC 4.2.1.19). Catalysed by imidazoleglycerol-phosphate dehydratase / histidinol-phosphatase: Igni_0805.
(7) 3-(Imidazol-4-yl)-2-oxopropyl phosphate <=> L-Histidinol phosphate. L-Histidinol phosphate + 2-Oxoglutarate <=> 3-(Imidazol-4-yl)-2-oxopropyl phosphate + L-Glutamate (R03243, EC 2.6.1.9). Catalysed by histidinol-phosphate aminotransferase: Igni_1333.
(8) L-Histidinol phosphate => L-Histidinol. L-Histidinol phosphate + H2O <=> L-Histidinol + Orthophosphate (R03013, EC 3.1.3.15). Catalysed by imidazoleglycerol-phosphate dehydratase / histidinol-phosphatase: Igni_0805.
(9) L-Histidinol => L-Histidinal. L-Histidinol + NAD+ <=> L-Histidinal + NADH + H+ (R03012, EC 1.1.1.23). Catalysed by histidinol dehydrogenase: Igni_0384.
(10) L-Histidinal => L-Histidine. L-Histidinal + H2O + NAD+ <=> L-Histidine + NADH + H+ (R01163, EC 1.1.1.23). Catalysed by histidinol dehydrogenase: Igni_0384.

This pathway is Histidine metabolism - Ignicoccus hospitalis.
KEGG pathway iho00340
Class: Metabolism > Amino acid metabolism

[Modules complete in this genome]
  Histidine biosynthesis, PRPP => histidine (M00026)
